Redox homeostasis > thiol-based redox regulation > thioredoxin activities > O-type thioredoxin
Lotus japonicus, MapMan bin assignment (PLAZA 5.0)

Identifier: 10.4.3.3
Parent bin: Redox homeostasis > thiol-based redox regulation > thioredoxin activities

Genes assigned to this bin (1):
- Lj4g0027483
